Pathway: Glutathione metabolism - Streptomyces ficellus
KEGG pathway sfic00480
Organism: Streptomyces ficellus (Prokaryotes > Bacteria > Actinomycetota > Streptomyces)
Projected from a reference pathway through KEGG orthologs, so not all of it need apply to this organism.
Class: Metabolism > Metabolism of other amino acids

[Reactions]
- L-Glutamate => gamma-L-Glutamyl-L-cysteine. ATP + L-Glutamate + L-Cysteine <=> ADP + Orthophosphate + gamma-L-Glutamyl-L-cysteine (R00894, EC 6.3.2.2). Catalysed by glutamate---cysteine ligase: egtA (EIZ62_03270); glutamate---cysteine ligase / carboxylate-amine ligase: EIZ62_06275, EIZ62_30475, EIZ62_31115.
- 5-Oxoproline => L-Glutamate. ATP + 5-Oxoproline + 2 H2O <=> ADP + Orthophosphate + L-Glutamate (R00251, EC 3.5.2.9). Catalysed by 5-oxoprolinase (ATP-hydrolysing): EIZ62_28180; 5-oxoprolinase (ATP-hydrolysing) subunit A: EIZ62_28195.
- Glutathione => Glutathione disulfide. Hydrogen peroxide + 2 Glutathione <=> Glutathione disulfide + 2 H2O (R00274, EC 1.11.1.9). Catalysed by glutathione peroxidase: EIZ62_29025.
- Glutathione => Cys-Gly + L-Glutamate. Glutathione + H2O <=> Cys-Gly + L-Glutamate (R00494, EC 3.4.19.13). Catalysed by gamma-glutamyltranspeptidase / glutathione hydrolase: EIZ62_05555, ggt (EIZ62_05640).
- Cys-Gly => Glycine + L-Cysteine. Cys-Gly + H2O <=> L-Cysteine + Glycine (R00899, EC 3.4.11.1, 3.4.11.2). Catalysed by leucyl aminopeptidase: EIZ62_24190; aminopeptidase N: pepN (EIZ62_22025), pepN (EIZ62_22055), pepN (EIZ62_25115).
- Glutathione + L-Amino acid => (5-L-Glutamyl)-L-amino acid + Cys-Gly. Glutathione + L-Amino acid <=> Cys-Gly + (5-L-Glutamyl)-L-amino acid (R01262, EC 2.3.2.2). Catalysed by gamma-glutamyltranspeptidase / glutathione hydrolase: EIZ62_05555, ggt.
- R-S-Glutathione => R-S-Cysteinylglycine + L-Glutamate. R-S-Glutathione + H2O <=> R-S-Cysteinylglycine + L-Glutamate (R03916, EC 2.3.2.2). Catalysed by gamma-glutamyltranspeptidase / glutathione hydrolase: EIZ62_05555, ggt.
- R-S-Cysteinylglycine => S-Substituted L-cysteine + Glycine. R-S-Cysteinylglycine + H2O <=> S-Substituted L-cysteine + Glycine (R04951, EC 3.4.11.1, 3.4.11.2). Catalysed by leucyl aminopeptidase: EIZ62_24190; aminopeptidase N: pepN.
- NADP+ => NADPH. Isocitrate + NADP+ <=> 2-Oxoglutarate + CO2 + NADPH + H+ (R00267, EC 1.1.1.42). Catalysed by isocitrate dehydrogenase: EIZ62_03745, EIZ62_12445.
- NADP+ => NADPH. 6-Phospho-D-gluconate + NADP+ <=> D-Ribulose 5-phosphate + CO2 + NADPH + H+ (R01528, EC 1.1.1.44). Catalysed by 6-phosphogluconate dehydrogenase: gndA (EIZ62_03500), gnd (EIZ62_16210).
- NADP+ => NADPH. beta-D-Glucose 6-phosphate + NADP+ <=> D-Glucono-1,5-lactone 6-phosphate + NADPH + H+ (R02736, EC 1.1.1.363, 1.1.1.49). Catalysed by glucose-6-phosphate 1-dehydrogenase: EIZ62_02250, EIZ62_25510.
- Putrescine => Spermidine. S-Adenosylmethioninamine + Putrescine <=> 5'-Methylthioadenosine + Spermidine (R01920, EC 2.5.1.16). Catalysed by spermidine synthase: EIZ62_15090, EIZ62_30170.
- Cadaverine => Aminopropylcadaverine. S-Adenosylmethioninamine + Cadaverine <=> 5'-Methylthioadenosine + Aminopropylcadaverine (R08359, EC 2.5.1.16). Catalysed by spermidine synthase: EIZ62_15090, EIZ62_30170.
